Organism: Nonomuraea mesophila. Proteins placed by automatic annotation (unreviewed entries).

Sub-pathway: XMP from IMP
Step 1 of 1: IMP dehydrogenase (EC 1.1.1.205). Genes: guaB (E1295_42240, A0A4R5E9T7)
  IMP + NAD(+) + H2O = XMP + NADH + H(+) [RHEA:11708]

Pathway: XMP biosynthesis via de novo pathway (purine metabolism) in Nonomuraea mesophila.
